L-phenylalanine biosynthesis in Dialister histaminiformans

Class: Amino-acid biosynthesis. Proteins placed by automatic annotation (unreviewed entries).

Sub-pathway: phenylpyruvate from prephenate
Step 1 of 1: prephenate dehydratase (EC 4.2.1.51). Genes: SAMN02910343_00228 (A0A1G5UXM8)
  prephenate + H(+) = 3-phenylpyruvate + CO2 + H2O [RHEA:21648]
